Organism: Linum usitatissimum
Source: FlaxCyc enzyme list, placed on PMN pathways by enzyme name (computationally predicted pathway/genome database)

Steps:
1. L-glutamate + ATP => γ-L-glutamyl 5-phosphate + ADP (EC 2.7.2.11)
   enzyme: glutamate 5-kinase, encoded by LUS10004696.G, LUS10004697.G, LUS10005468.G, LUS10030158.G, LUS10001016.G, LUS10001018.G, LUS10001019.G, LUS10040262.G, LUS10040263.G, LUS10040264.G
2. γ-L-glutamyl 5-phosphate + NADPH + H+ => L-glutamate 5-semialdehyde + phosphate + NADP+ (EC 1.2.1.41)
   enzyme: glutamate-5-semialdehyde dehydrogenase, encoded by LUS10004696.G, LUS10004697.G, LUS10005468.G, LUS10030158.G, LUS10001016.G, LUS10001018.G, LUS10001019.G, LUS10040262.G, LUS10040263.G, LUS10040264.G
3. L-ornithine + 2-oxoglutarate => L-glutamate + L-glutamate 5-semialdehyde (EC 2.6.1.13)
   enzyme: ornithine aminotransferase, encoded by LUS10038510.G, LUS10023299.G
4. L-glutamate 5-semialdehyde <=> H+ + H2O + (S)-1-pyrroline-5-carboxylate (spontaneous)
   follows step 2
5. (S)-1-pyrroline-5-carboxylate + NAD(P)H + 2 H+ => L-proline + NAD(P)+ (EC 1.5.1.2)
   enzyme: pyrroline-5-carboxylate reductase, encoded by LUS10034453.G, LUS10019103.G

Genes (14): LUS10004696.G, LUS10004697.G, LUS10005468.G, LUS10030158.G, LUS10001016.G, LUS10001018.G, LUS10001019.G, LUS10040262.G, LUS10040263.G, LUS10040264.G, LUS10038510.G, LUS10023299.G, LUS10034453.G, LUS10019103.G

The pathway described above is: L-proline biosynthesis III

Identifier: PWY-3341
Pathway class: L-proline Biosynthesis
Evidence in the reference record: experimental
References: PMID 8022935, 1384052, 9576796, 8103048, 15032841, 12602867, 14742440

Summary (from the reference record of this pathway):
In addition to be a major constituent of proteins, proline also acts as an osmotic protectant in bacteria, plants and animals that are under osmotic stress. In Arabidopsis, proline can account for up to 20% of the free amino acid pool after salt stress[PMID 8022935]. There are two alternative routes in proline biosynthesis in higher plants: the ornithine and the glutamate pathways. It is also known that, as in plants, both ornithine and glutamate are precursors of proline biosynthesis in microorganisms and mammals. The plant glutamate pathway differs from that in bacteria and human. In bacteria and human, the conversion of glutamate to glutamate-5-semialdehyde (GSA) is catalyzed by two enzymes via two consecutive reactions, whereas, in higher plants the conversion is catalyzed by a bi-functional enzyme in a single reaction[PMID 1384052]. Many research activities have been devoted to understand the relative contributions of the two alternative pathways to the increased proline accumulations under stress. Measurement of free proline content and gene expression and enzyme activity levels from salt-stress treated plants[PMID 9576796] showed that in young Arabidopsis plants, both the ornithine and the glutamate pathways contribute to the increase of proline level during osmotic stress, whereas, in adult plants, only the glutamate pathway plays an important role in proline accumulation. The decreased ornithine aminotransferase (OAT) and increased pyrroline-5-carboxylate synthetase (P5CS) transcripts level in salt-stressed month bean plants suggested that the glutamate pathway is the major contributor in proline accumulation upon osmotic stress[PMID 8103048]. The same study also found that the glutamate pathway is upregulated under nitrogen limitation, whereas, the ornithine pathway is prominent under high nitrogen input. Studies of transcripts level of P5CS and OAT and their correlations with the free proline content in Medicago, however, suggested that both the ornithine and the glutamate pathways contribute to the osmotic stress-induced proline accumulation[PMID 15032841]. Abscisic acid (ABA) and salt stress stimulate proline biosynthesis in plants[PMID 12602867]. On the other hand, phospholipase D (PLD) was shown a negative regulator of proline biosynthesis in Arabidopsis thaliana[PMID 14742440]. The first reaction catalyzed by P5CS is the rate-limiting step. P5CS is primarily regulated at the transcriptional level[PMID 9351242].
